A KEGG organism pathway
Organism: Bilophila wadsworthia (Prokaryotes > Bacteria > Thermodesulfobacteriota > Bilophila)
Projected from a reference pathway through KEGG orthologs, so not all of it need apply to this organism.
Only part of this genome's gene assignments is listed here.

Genes
WCP94_003828: hypothetical protein [K04085; EC 2.8.1.-]

Name of this pathway: Sulfur relay system - Bilophila wadsworthia
KEGG pathway bws04122
Class: Genetic Information Processing > Folding, sorting and degradation
